# Multi-process regulation > Rop-GTPase regulatory system > GTPase interactive protein kinase (NCRK)

Organism: Actinidia chinensis
Source: MapMan bin assignment (PLAZA 5.0)

Genes assigned to this bin (1):
- Actinidia07150

Identifier: 27.4.6
Parent bin: Multi-process regulation > Rop-GTPase regulatory system
